Carbohydrate-active enzymes of one genome, by CAZy family (locus or protein name [GenBank protein]).
Glycoside Hydrolases (GH) in 100 proteins; GlycosylTransferases (GT) in 52 proteins; Polysaccharide Lyases (PL) in 5 proteins; Carbohydrate Esterases (CE) in 9 proteins; Carbohydrate-Binding Modules (CBM) in 16 proteins

GH1
  JH306_18735 [WDJ55480.1]
GH2
  JH306_14700 [WDJ54780.1]
  JH306_06420 [WDJ57076.1]
  JH306_05050 [WDJ56840.1]
  JH306_20920 [WDJ58116.1]
GH3
  JH306_06415 [WDJ57075.1]
  JH306_15585 [WDJ54931.1]
  JH306_20860 [WDJ58114.1]
  JH306_14735 (fragment) [WDJ54786.1]
  JH306_12040 [WDJ54313.1]
  JH306_13930 [WDJ58020.1]
  JH306_14565 (NagZ) [WDJ54753.1]
  JH306_19325 [WDJ55586.1]
GH5
  JH306_00145 [WDJ56003.1]
  JH306_12025 [WDJ54310.1]
  JH306_00135 [WDJ57814.1]
  JH306_00140 [WDJ56002.1]
GH5+CBM2
  JH306_03305 [WDJ56537.1]
GH5+CBM63
  JH306_03225 [WDJ56527.1]
GH6
  JH306_03230 [WDJ57863.1]
  JH306_05060 (fragment) [WDJ56842.1]
GH9
  JH306_08980 [WDJ57521.1]
GH10
  JH306_20915 [WDJ55860.1]
  JH306_20930 [WDJ55862.1]
GH12
  JH306_03990 [WDJ56656.1]
  JH306_03985 [WDJ56655.1]
GH13
  JH306_17345 [WDJ58064.1]
  JH306_04090 [WDJ57881.1]
  JH306_00705 (TreS) [WDJ56096.1]
  JH306_02135 (TreY) [WDJ56345.1]
  JH306_00700 [WDJ56095.1]
  JH306_08530 [WDJ57446.1]
  JH306_08570 [WDJ57452.1]
GH15
  JH306_15645 [WDJ54943.1]
  JH306_20265 [WDJ55749.1]
  JH306_05660 [WDJ56947.1]
GH16
  JH306_15040 [WDJ54836.1]
GH18
  JH306_06430 [WDJ57078.1]
GH20
  JH306_06425 [WDJ57077.1]
GH23
  JH306_03855 [WDJ56634.1]
  JH306_09305 [WDJ57580.1]
  JH306_16125 [WDJ55020.1]
GH23+CBM50
  JH306_08105 [WDJ57370.1]
GH28
  JH306_09600 [WDJ57637.1]
  JH306_03590 [WDJ56588.1]
GH29
  JH306_06435 [WDJ57079.1]
  JH306_14730 [WDJ54785.1]
GH30
  JH306_16765 [WDJ55128.1]
  JH306_15650 [WDJ54944.1]
GH31
  JH306_12135 [WDJ54330.1]
GH33
  JH306_06305 [WDJ57059.1]
GH35
  JH306_12145 [WDJ54331.1]
  JH306_08880 [WDJ57503.1]
  JH306_06400 [WDJ57073.1]
GH37
  JH306_03260 (TreA) [WDJ56530.1]
GH39
  JH306_20175 [WDJ55731.1]
GH43
  JH306_20950 [WDJ55865.1]
  JH306_08915 [WDJ57952.1]
GH43+CBM91
  JH306_20855 [WDJ58113.1]
  JH306_15095 [WDJ58037.1]
  JH306_20645 [WDJ55814.1]
  JH306_00790 [WDJ56109.1]
GH51
  JH306_15025 [WDJ54833.1]
GH53
  JH306_14695 [WDJ54779.1]
  JH306_02970 [WDJ56485.1]
GH67
  JH306_20840 [WDJ58112.1]
GH73
  JH306_11200 (FlgJ) [WDJ54164.1]
GH74
  JH306_12155 [WDJ54333.1]
GH77
  JH306_02130 [WDJ56344.1]
GH84
  JH306_10775 [WDJ54090.1]
GH92
  JH306_04170 [WDJ56685.1]
  JH306_15630 [WDJ54940.1]
  JH306_06405 [WDJ57074.1]
  JH306_21550 [WDJ55958.1]
GH94
  JH306_20710 [WDJ58110.1]
GH95
  JH306_12130 [WDJ54329.1]
GH97
  JH306_05045 [WDJ56839.1]
  JH306_08555 [WDJ57450.1]
GH103
  JH306_03595 (MltB) [WDJ56589.1]
  JH306_21170 [WDJ55896.1]
GH113
  JH306_17700 [WDJ55290.1]
GH121
  JH306_08910 [WDJ57509.1]
GH125
  JH306_06410 [WDJ57918.1]
GH144
  JH306_09920 [WDJ57694.1]
GH146
  JH306_08935 [WDJ57513.1]
GH158
  JH306_17395 [WDJ55238.1]
GH186
  JH306_21100 [WDJ55890.1]
GHnc
  JH306_21820 [WDJ58157.1]
  JH306_14775 [WDJ58032.1]
  JH306_08500 [WDJ57441.1]
  JH306_18230 [WDJ55387.1]
  JH306_15925 (MltG) [WDJ54985.1]
  JH306_03600 [WDJ56590.1]
GT1
  JH306_08720 [WDJ57478.1]
  JH306_19585 [WDJ55630.1]
GT2
  JH306_17720 [WDJ55293.1]
  JH306_15990 (fragment) [WDJ54996.1]
  JH306_08710 [WDJ57476.1]
  JH306_17710 [WDJ55291.1]
  JH306_15985 (fragment) [WDJ54995.1]
  JH306_18965 [WDJ55517.1]
  JH306_03335 (MdoH) [WDJ56543.1]
  JH306_18025 [WDJ55352.1]
  JH306_12550 [WDJ54405.1]
  JH306_19525 [WDJ55620.1]
  JH306_20295 [WDJ55755.1]
  JH306_18625 [WDJ55459.1]
  JH306_06565 [WDJ57103.1]
GT2+GT2
  JH306_11280 [WDJ54179.1]
GT2+GTnc
  JH306_06165 [WDJ57036.1]
GT4
  JH306_12520 [WDJ58001.1]
  JH306_04180 [WDJ56687.1]
  JH306_18080 [WDJ55360.1]
  JH306_16245 [WDJ55034.1]
  JH306_18100 [WDJ55363.1]
  JH306_08655 [WDJ57465.1]
  JH306_12515 [WDJ54399.1]
  JH306_18725 [WDJ55478.1]
GT5
  JH306_02115 (GlgA) [WDJ56341.1]
GT9
  JH306_16085 [WDJ55013.1]
GT19
  JH306_14145 (LpxB) [WDJ54678.1]
GT20
  JH306_05900 (GgpS) [WDJ57907.1]
  JH306_05655 (OtsA) [WDJ56946.1]
GT25
  JH306_01040 [WDJ56157.1]
GT26
  JH306_08680 [WDJ57470.1]
GT28
  JH306_17470 (MurG) [WDJ55252.1]
GT30
  JH306_04195 (WaaA) [WDJ56690.1]
GT32
  JH306_09005 [WDJ57526.1]
GT41
  JH306_16720 [WDJ55119.1]
GT51
  JH306_06170 (MrcB) [WDJ57037.1]
  JH306_15805 (PbpC) [WDJ58048.1]
  JH306_04695 [WDJ56775.1]
  JH306_06560 (MtgA) [WDJ57102.1]
GT70
  JH306_08670 [WDJ57468.1]
GT84+GH189+GH94
  JH306_10620 [WDJ57812.1]
GT94
  JH306_08660 [WDJ57466.1]
GT119
  JH306_17475 (FtsW) [WDJ55253.1]
  JH306_03565 (RodA) [WDJ56584.1]
GT121
  JH306_18970 [WDJ55518.1]
  JH306_04185 [WDJ56688.1]
GTnc
  JH306_12705 [WDJ54435.1]
  JH306_03140 [WDJ56512.1]
  JH306_03920 [WDJ56644.1]
  JH306_17745 [WDJ55298.1]
PL1
  JH306_17880 [WDJ55324.1]
  JH306_06820 [WDJ57145.1]
  JH306_17885 [WDJ55325.1]
PL3
  JH306_14885 [WDJ54809.1]
PL10
  JH306_00635 (PelA) [WDJ56084.1]
CE4
  JH306_01455 (PuuE) [WDJ56229.1]
CE8
  JH306_09605 [WDJ57638.1]
  JH306_00630 [WDJ56083.1]
CE9
  JH306_03835 (NagA) [WDJ56631.1]
CE11
  JH306_17440 [WDJ55246.1]
CE12
  JH306_00755 [WDJ57825.1]
  JH306_00815 [WDJ56114.1]
CE20
  JH306_20845 [WDJ55850.1]
  JH306_12150 [WDJ54332.1]
CBM32
  JH306_09940 [WDJ57698.1]
CBM48+GH13
  JH306_02120 [WDJ56342.1]
  JH306_02145 (GlgX) [WDJ56347.1]
  JH306_00710 (GlgB) [WDJ56097.1]
  JH306_02125 (TreZ) [WDJ56343.1]
  JH306_05510 (GlgX) [WDJ56921.1]
CBM50
  JH306_19175 [WDJ55558.1]
  JH306_12365 [WDJ54370.1]
  JH306_18995 [WDJ55523.1]

This is Xanthomonas campestris pv. campestris 08284.